Organism: Rattus norvegicus (translated from human by orthology)

Regulation collected from pathway and interaction resources:
Cdk2 acts on [this gene product] [HPRD, PhosphoSite, iPTMnet; PMID 19150984]
Signalling regulators without a cited paper, each acts on [this gene product]: Mtor [HPRD, PhosphoSite, iPTMnet, phosphoELM]
A0A0G2JSI8 regulates transcription of [this gene product] [HTRIdb; PMID 20610535]
Foxp3 regulates transcription of [this gene product] [HTRIdb; PMID 20554955]
Binding partners, no direction known: Apc [SPIKE; PMID 20936779]

Target: Ankrd17
Identifier: A0A8I6AAR9